Citrate cycle (TCA cycle) - Streptomyces vinaceusdrappus
KEGG pathway svq00020
Organism: Streptomyces vinaceusdrappus (Prokaryotes > Bacteria > Actinomycetota > Streptomyces)
Derived from the reference map by orthology, which does not show that the pathway is active here.
Only part of this genome's gene assignments is listed here.
Class: Metabolism > Carbohydrate metabolism

The citrate cycle (TCA cycle, Krebs cycle) is an important aerobic pathway for the final steps of the oxidation of carbohydrates and fatty acids. The cycle starts with acetyl-CoA, the activated form of acetate, derived from glycolysis and pyruvate oxidation for carbohydrates and from beta oxidation of fatty acids. The two-carbon acetyl group in acetyl-CoA is transferred to the four-carbon compound of oxaloacetate to form the six-carbon compound of citrate. In a series of reactions two carbons in citrate are oxidized to CO2 and the reaction pathway supplies NADH for use in the oxidative phosphorylation and other metabolic processes. The pathway also supplies important precursor metabolites including 2-oxoglutarate. At the end of the cycle the remaining four-carbon part is transformed back to oxaloacetate. According to the genome sequence data, many organisms seem to lack genes for the full cycle, but contain genes for specific segments.

Citrate cycle, first carbon oxidation, oxaloacetate => 2-oxoglutarate (module M00010, complete in this genome):
1) Oxaloacetate + Acetyl-CoA <=> Citrate. Citrate + CoA <=> Acetyl-CoA + H2O + Oxaloacetate (R00351, EC 2.3.3.1). Catalysed by citrate synthase: N6Q81_12785.
2) Citrate <=> Isocitrate. Citrate <=> cis-Aconitate + H2O (R01325, EC 4.2.1.3). Catalysed by aconitate hydratase A / 2-methylisocitrate dehydratase: acnA (N6Q81_26520). Then: Isocitrate <=> cis-Aconitate + H2O (R01900, EC 4.2.1.3). Catalysed by aconitate hydratase A / 2-methylisocitrate dehydratase: acnA. Alternatively: Citrate <=> Isocitrate (R01324, EC 4.2.1.3). Catalysed by aconitate hydratase A / 2-methylisocitrate dehydratase: acnA.
3) Isocitrate => 2-Oxoglutarate. Reaction R01899 then R00268 or R00267 or R00709.

Citrate cycle (TCA cycle, Krebs cycle) (module M00009, partly present):
1) Acetyl-CoA + Oxaloacetate <=> Citrate. Reaction R00351 (N6Q81_12785), as in step 1 of module M00010.
2) Citrate <=> Isocitrate. Reaction R01325 (acnA), as in step 2 of module M00010. Then: Reaction R01900 (acnA), as in step 2 of module M00010. Alternatively: Reaction R01324 (acnA), as in step 2 of module M00010.
3) Isocitrate => 2-Oxoglutarate. Reaction R01899 then R00268 or R00267 or R00709.
4) 2-Oxoglutarate + Enzyme N6-(lipoyl)lysine => [Dihydrolipoyllysine-residue succinyltransferase] S-succinyldihydrolipoyllysine. Reaction R00621 then R03316 or R01700.
5) [Dihydrolipoyllysine-residue succinyltransferase] S-succinyldihydrolipoyllysine <=> Succinyl-CoA + Enzyme N6-(dihydrolipoyl)lysine. Reaction R02570.
6) Enzyme N6-(dihydrolipoyl)lysine <=> Enzyme N6-(lipoyl)lysine. Reaction R07618.
7) Succinyl-CoA <=> Succinate. ATP + Succinate + CoA <=> ADP + Orthophosphate + Succinyl-CoA (R00405, EC 6.2.1.5). Catalysed by succinyl-CoA synthetase alpha subunit: sucD (N6Q81_21590), sucD (N6Q81_28835); succinyl-CoA synthetase beta subunit: sucC (N6Q81_21585), sucC (N6Q81_28830).
8) Succinate <=> Fumarate. Quinone + Succinate <=> Hydroquinone + Fumarate (R02164, EC 1.3.5.1). Catalysed by succinate dehydrogenase flavoprotein subunit: N6Q81_22785.
9) Fumarate <=> (S)-Malate. (S)-Malate <=> Fumarate + H2O (R01082, EC 4.2.1.2). Catalysed by fumarate hydratase, class I: N6Q81_22650.
10) (S)-Malate => Oxaloacetate. Reaction R00342 or R00361.

Further reactions:
  Pyruvate + Thiamin diphosphate => 2-(alpha-Hydroxyethyl)thiamine diphosphate. Pyruvate + Thiamin diphosphate <=> 2-(alpha-Hydroxyethyl)thiamine diphosphate + CO2 (R00014, EC 1.2.4.1). Catalysed by pyruvate dehydrogenase E1 component: aceE (N6Q81_10400), aceE (N6Q81_11210).
  2-(alpha-Hydroxyethyl)thiamine diphosphate + Enzyme N6-(lipoyl)lysine <=> [Dihydrolipoyllysine-residue acetyltransferase] S-acetyldihydrolipoyllysine + Thiamin diphosphate (R03270, EC 1.2.4.1). Catalysed by pyruvate dehydrogenase E1 component: aceE.
  Pyruvate => Oxaloacetate. ATP + Pyruvate + HCO3- <=> ADP + Orthophosphate + Oxaloacetate (R00344, EC 6.4.1.1). Catalysed by pyruvate carboxylase: N6Q81_32415.

Modules complete in this genome:
  Citrate cycle, first carbon oxidation, oxaloacetate => 2-oxoglutarate (M00010)
  Citrate cycle, second carbon oxidation, 2-oxoglutarate => oxaloacetate (M00011)
  Gluconeogenesis, oxaloacetate => fructose-6P (M00003)
